Coenzyme A biosynthesis in Geobacillus kaustophilus HTA426

Class: Cofactor biosynthesis. Proteins placed by automatic annotation (unreviewed entries).

Sub-pathway: CoA from (R)-pantothenate
Step 3 of 5: phosphopantothenoylcysteine decarboxylase (EC 4.1.1.36); phosphopantothenate--cysteine ligase (CTP) (EC 6.3.2.5). Genes: coaBC (GK1169, Q5L0S6)
  N-[(R)-4-phosphopantothenoyl]-L-cysteine + H(+) = (R)-4'-phosphopantetheine + CO2 [RHEA:16793]
  (R)-4'-phosphopantothenate + L-cysteine + CTP = N-[(R)-4-phosphopantothenoyl]-L-cysteine + CMP + diphosphate + H(+) [RHEA:19397]
